Pathway: ATP-dependent chromatin remodeling - Myotis davidii (David's myotis)
KEGG pathway myd03082
Organism: Myotis davidii (David's myotis) (Eukaryotes > Animals > Mammals > Chiroptera)
Derived from the reference map by orthology, which does not show that the pathway is active here.
Class: Genetic Information Processing > Chromosome

[Genes]
* POLE3 (102771370): DNA polymerase epsilon 3, accessory subunit [K02326; EC 2.7.7.7]
* RUVBL1 (102770384): RuvB-like protein 1 [K04499; EC 5.6.2.4]
* UCHL5 (102774379): ubiquitin C-terminal hydrolase L5 [K05610; EC 3.4.19.12]
* ACTG1 (102766109): actin gamma 1 [K05692]
* ACTB (102772396): actin beta [K05692]
* HDAC1 (102764610): histone deacetylase 1 [K06067; EC 3.5.1.98]
* HDAC2 (102773716): histone deacetylase 2 [K06067; EC 3.5.1.98]
* TRRAP (102763977): transformation/transcription domain associated protein [K08874]
* YY2 (102761343): YY2 transcription factor [K09201]
* RBBP4 (102760029): histone-binding protein RBBP4 [K10752]
* 102769318: histone H2A type 1 [K11251]
* KAT5 (102760765): lysine acetyltransferase 5 [K11304; EC 2.3.1.48]
* ING3 (102772262): inhibitor of growth protein 3 [K11319]
* EP400 (102768546): E1A-binding protein p400 [K11320; EC 5.6.2.-]
* BRD8 (102762395): bromodomain-containing protein 8 [K11321]
* 107181374: bromodomain-containing protein 8 [K11321]
* EPC1 (102755144): enhancer of polycomb-like protein [K11322]
* EPC2 (102770130): enhancer of polycomb-like protein [K11322]
* DMAP1 (102773087): DNA methyltransferase 1-associated protein 1 [K11324]
* RUVBL2 (102766929): RuvB-like protein 2 [K11338; EC 5.6.2.3]
* MORF4L1 (102753642): mortality factor 4 like 1 [K11339]
* ACTL6A (102757921): actin-like protein 6A [K11340]
* YEATS4 (102759964): YEATS domain-containing protein 4 [K11341]
* MORF4L2 (102766373): mortality factor 4-like protein 2 [K11342]
* MRGBP (102765044): MRG-binding protein [K11343]
* MEAF6 (102762608): chromatin modification-related protein EAF6 [K11344]
* MBD2 (102762742): methyl-CpG-binding domain protein 2 [K11590]
* MBD3 (102770573): methyl-CpG-binding domain protein 3 [K11591]
* CHD3 (102761107): chromodomain-helicase-DNA-binding protein 3 [K11642; EC 5.6.2.-]
* CHD4 (102765090): chromodomain-helicase-DNA-binding protein 4 [K11643; EC 5.6.2.-]
* SMARCA4 (102757715): SWI/SNF-related matrix-associated actin-dependent regulator of chromatin subfamily A member 2/4 [K11647; EC 5.6.2.-]
* SMARCA2 (102762928): SWI/SNF-related matrix-associated actin-dependent regulator of chromatin subfamily A member 2/4 [K11647; EC 5.6.2.-]
* SMARCB1 (102765891): SWI/SNF related, matrix associated, actin dependent regulator of chromatin, subfamily b, member 1 [K11648]
* SMARCC1 (102760181): SWI/SNF-related matrix-associated actin-dependent regulator of chromatin subfamily C [K11649]
* SMARCC2 (102762042): SWI/SNF-related matrix-associated actin-dependent regulator of chromatin subfamily C [K11649]
* SMARCD1 (102755233): SWI/SNF-related matrix-associated actin-dependent regulator of chromatin subfamily D [K11650]
* SMARCD3 (102757249): SWI/SNF-related matrix-associated actin-dependent regulator of chromatin subfamily D [K11650]
* SMARCD2 (102762228): SWI/SNF-related matrix-associated actin-dependent regulator of chromatin subfamily D [K11650]
* SMARCE1 (102758043): SWI/SNF-related matrix-associated actin-dependent regulator of chromatin subfamily E member 1 [K11651]
* ACTL6B (102756482): actin-like protein 6B [K11652]
* ARID1B (102753191): AT-rich interaction domain 1B [K11653]
* ARID1A (102756739): AT-rich interaction domain 1A [K11653]
* SMARCA5 (102765357): SWI/SNF-related matrix-associated actin-dependent regulator of chromatin subfamily A member 5 [K11654; EC 5.6.2.-]
* BAZ1A (102766051): bromodomain adjacent to zinc finger domain protein 1A [K11655]
* CHRAC1 (102762851): chromatin accessibility complex protein 1 [K11656]
* RSF1 (102756159): remodeling and spacing factor 1 [K11657]
* BAZ1B (102775288): bromodomain adjacent to zinc finger domain protein 1B [K11658]
* RBBP7 (102754448): histone-binding protein RBBP7 [K11659]
* MTA3 (102764431): metastasis associated 1 family member 3 [K11660]
* SRCAP (102752320): helicase SRCAP/SWR1 [K11661; EC 5.6.2.-]
* ACTR6 (102759215): actin-related protein 6 [K11662]
* ZNHIT1 (102770807): zinc finger HIT domain-containing protein 1 [K11663]
* VPS72 (102755799): vacuolar protein sorting-associated protein 72 [K11664]
* INO80 (102752063): chromatin-remodeling ATPase INO80 [K11665; EC 5.6.2.-]
* INO80B (102751409): INO80 complex subunit B [K11666]
* INO80C (102752326): INO80 complex subunit C [K11667]
* INO80D (102775417): INO80 complex subunit D [K11668]
* INO80E (102771500): INO80 complex subunit E [K11669]
* TFPT (102764348): TCF3 fusion partner [K11670]
* NFRKB (102757574): nuclear factor related to kappa-B-binding protein [K11671]
* ACTR5 (102754478): actin-related protein 5 [K11672]
* ACTR8 (102761725): actin-related protein 8 [K11673]
* MCRS1 (102759253): microspherule protein 1 [K11674]
* BRD7 (102764327): bromodomain-containing protein 7 [K11723]
* SMARCA1 (102753000): SWI/SNF-related matrix-associated actin-dependent regulator of chromatin subfamily A member 1 [K11727; EC 5.6.2.-]
* BPTF (102768410): nucleosome-remodeling factor subunit BPTF [K11728]
* PBRM1 (102764571): protein polybromo-1 [K11757]
* ARID2 (102753829): AT-rich interaction domain 2 [K11765]
* DPF2 (102764107): zinc finger protein ubi-d4 [K13196]
* BAZ2A (102768714): bromodomain adjacent to zinc finger domain protein 2A [K15224]
* SS18 (102766923): protein SSXT [K15623]
* SS18L1 (102767610): protein SSXT [K15623]
* BRD9 (102769100): bromodomain-containing protein 9 [K22184]
* PHF10 (102757185): BRG1-associated factor 45A [K22197]
* DPF3 (102751413): zinc finger protein neuro-d4/cer-d4 [K22198]
* DPF1 (102766392): zinc finger protein neuro-d4/cer-d4 [K22198]
* GATAD2A (102761863): GATA zinc finger domain containing 2A [K23194]
* GATAD2B (102770239): GATA zinc finger domain containing 2B [K23194]
* PHF6 (102770374): PHD finger protein 6 [K23310]
* BACC1 (102754336): chromatin complexes subunit BAP18 [K23406]
* BCL7C (102756335): B-cell CLL/lymphoma 7 protein [K25605]
* BCL7B (102775002): B-cell CLL/lymphoma 7 protein [K25605]
* BCL7A (102775061): B-cell CLL/lymphoma 7 protein [K25605]
* BICRA (102756606): BRD4-interacting chromatin-remodeling complex-associated protein [K25612]
* CECR2 (102760737): cat eye syndrome critical region protein 2 [K25830]
* BAZ2B (102756769): bromodomain adjacent to zinc finger domain protein 2B [K26167]
* 102763961: cyclin-dependent kinase 2-associated protein 1 [K26454]
* CDK2AP1 (102768260): cyclin-dependent kinase 2-associated protein 1 [K26454]
